UMP biosynthesis via salvage pathway in Pseudomonas lini

Class: Pyrimidine metabolism. Proteins placed by automatic annotation (unreviewed entries).

Sub-pathway: UMP from uracil
Step 1 of 1: uracil phosphoribosyltransferase (EC 2.4.2.9). Genes: upp (SAMN04490191_2079, A0A0J6H3H0)
  UMP + diphosphate = 5-phospho-alpha-D-ribose 1-diphosphate + uracil [RHEA:13017]
